glyoxylate cycle in Chlorella ohadii
Subsystem of Chlorella Ohadii GEM (fayazsoleymani/c_ohadii_GEM), a genome-scale metabolic model of Chlorella ohadii. It holds 5 reactions and 16 genes.

reaction | equation | compartment | EC | gene rule | PMID
MALSYN-RXN: malate synthase A;Malate synthase G GlcB;malate synthase G | acetyl-CoA + glyoxylate + H2O -> CoA + (S)-malate + H+ | cytoplasm | 2.3.3.9 | KAI7842680.1 or KAI7842679.1 or KAI7843294.1 or KAI7843295.1 or KAI7843968.1 | -
MALATE-DEH-RXN: malate dehydrogenase;malate dehydrogenase (NAD-linked);malate dehydrogenase (NAD) | oxaloacetate + H+ + NADH -> (S)-malate + NAD+ | mitochondrion | 1.1.1.37 | KAI7836927.1 or KAI7845195.1 or (KAI7836254.1 and KAI7845353.1) | -
CITSYN-RXN: citrate synthase | oxaloacetate + H2O + acetyl-CoA -> citrate + H+ + CoA | mitochondrion | 2.3.3.3, 2.3.3.16, 2.3.3.1 | KAI7838041.1 or KAI7838690.1 or KAI7837259.1 or KAI7838692.1 or KAI7839387.1 or KAI7838691.1 | - Closed in the default model.
ACONITATEDEHYDR-RXN: citrate dehydratase;aconitase;aconitate hydratase;citrate hydro-lyase;citrate hydro-lyase (cis-aconitate-forming);Cytoplasmic aconitate hydratase | citrate -> H2O + cis-Aconitate | mitochondrion | - | KAI7840319.1 | - Closed in the default model.
ACONITATEHYDR-RXN: D-threo-isocitrate hydro-lyase (cis-aconitate-forming);aconitate hydratase;aconitase | H2O + cis-Aconitate -> D-threo-isocitrate | mitochondrion | - | KAI7840319.1 | - Closed in the default model.

Genes: KAI7842680.1, KAI7842679.1, KAI7843294.1, KAI7843295.1, KAI7843968.1, KAI7836927.1, KAI7845195.1, KAI7836254.1, KAI7845353.1, KAI7838041.1, KAI7838690.1, KAI7837259.1, KAI7838692.1, KAI7839387.1, KAI7838691.1, KAI7840319.1